Alternate Carbon Metabolism in Mycobacterium minnesotense DSM 45633
Subsystem of EMBL GEMs Mycobacterium minnesotense DSM 45633, a genome-scale metabolic model of Mycobacterium minnesotense DSM 45633. It holds 67 reactions and 49 genes.
The model file names no subsystems; reactions are grouped by the subsystem or pathway that their identifiers have in BiGG, VMH, KEGG or MetaCyc, so a group may be only a fragment of its pathway.

reaction | equation | compartment | EC | gene rule | PMID
2HH24DDH1: 2hh24dd hydratase | H2O + 2-Hydroxyhepta-2-4-dienedioate -> 2,4-Dihydroxyhept-2-enedioate | cytosol | - | WP_083027960.1 | -
DHEDAA: 2,4-dihydroxyhept-2-ene-1,7-dioic acid aldolase | 2,4-Dihydroxyhept-2-enedioate -> Pyruvate + Succinic semialdehyde | cytosol | 4.1.2.52 | - | -
MCITL2: Methylisocitrate lyase | Methylisocitrate <-> Pyruvate + Succinate | cytosol | 4.1.3.30 | WP_083026989.1 | -
3HCINNMH: 3-hydroxycinnamate hydroxylase | 3-hydroxycinnamic acid + H+ + NADH + O2 -> 2,3-dihydroxicinnamic acid + H2O + NAD+ | cytosol | 1.14.13.127 | WP_083024500.1 | -
DHCINDO: 2,3-dihydroxycinnamate 1,2-dioxygenase | 2,3-dihydroxicinnamic acid + O2 -> H+ + 2-hydroxy-6-ketononatrienedioate | cytosol | 1.13.11.16 | - | -
HKNTDH: 2-hydroxy-6-ketononotrienedioate hydrolase | H2O + 2-hydroxy-6-ketononatrienedioate -> Fumarate + H+ + 2-Oxopent-4-enoate | cytosol | 3.7.1.14 | WP_083027230.1 | -
OP4ENH: 2-oxopent-4-enoate hydratase | H2O + 2-Oxopent-4-enoate -> 4-Hydroxy-2-oxopentanoate | cytosol | 4.2.1.80 | WP_083027960.1 | -
HOPNTAL: 4-hydroxy-2-oxopentanoate aldolase | 4-Hydroxy-2-oxopentanoate -> Acetaldehyde + Pyruvate | cytosol | 4.1.3.39 | WP_083024490.1 or WP_083028023.1 | -
ALDD2x: Aldehyde dehydrogenase (acetaldehyde, NAD) | Acetaldehyde + H2O + NAD+ -> Acetate + 2 H+ + NADH | cytosol | 1.2.1.5 | WP_083022646.1 or WP_083026440.1 | -
ALDD2y: Aldehyde dehydrogenase (acetaldehyde, NADP) | Acetaldehyde + H2O + NADP+ -> Acetate + 2 H+ + NADPH | cytosol | 1.2.1.5 | WP_083022646.1 | -
3HPPPNH: 3-(3-hydroxy-phenyl)propionate hydroxylase | 3-(3-hydroxy-phenyl)propionate + H+ + NADH + O2 -> 3-(2,3-Dihydroxyphenyl)propanoate + H2O + NAD+ | cytosol | 1.14.13.127 | WP_083024500.1 | -
HPPPNDO: 2,3-dihydroxypheylpropionate 1,2-dioxygenase | 3-(2,3-Dihydroxyphenyl)propanoate + O2 -> H+ + 2-Hydroxy-6-oxonona-2,4-diene-1,9-dioate | cytosol | 1.13.11.16 | - | -
HKNDDH: 2-hydroxy-6-ketonona-2,4-dienedioic acid hydrolase | H2O + 2-Hydroxy-6-oxonona-2,4-diene-1,9-dioate -> H+ + 2-Oxopent-4-enoate + Succinate | cytosol | 3.7.1.14 | WP_083027230.1 | -
5DGLCNR: 5-dehydro-D-gluconate reductase | 5-Dehydro-D-gluconate + H+ + NADPH <-> D-Gluconate + NADP+ | cytosol | 1.1.1.69 | WP_083023832.1 | -
ACNML: N-Acetylneuraminate lyase | N-Acetylneuraminate -> N-Acetyl-D-mannosamine + Pyruvate | cytosol | 4.1.3.3 | - | -
AMANK: N-acetyl-D-mannosamine kinase | N-Acetyl-D-mannosamine + ATP -> N-Acetyl-D-mannosamine 6-phosphate + ADP + H+ | cytosol | 2.7.1.60 | - | -
AMANAPEr: N-acetylmannosamine 6-phosphate epimerase | N-Acetyl-D-mannosamine 6-phosphate <-> N-Acetyl-D-glucosamine 6-phosphate | cytosol | 5.1.3.9 | - | -
AGDC: N-acetylglucosamine-6-phosphate deacetylase | N-Acetyl-D-glucosamine 6-phosphate + H2O -> Acetate + D-Glucosamine 6-phosphate | cytosol | 3.5.1.25 | WP_083023634.1 | -
ALCD19: Alcohol dehydrogenase (glycerol) | D-Glyceraldehyde + H+ + NADH <-> Glycerol + NAD+ | cytosol | 1.1.1.72 | WP_083024969.1 | -
GLYK: Glycerol kinase | ATP + Glycerol -> ADP + Glycerol 3-phosphate + H+ | cytosol | 2.7.1.30 | WP_083025548.1 | -
ALDD19xr: Aldehyde dehydrogenase (phenylacetaldehyde, NAD) | H2O + NAD+ + Phenylacetaldehyde <-> 2 H+ + NADH + Phenylacetic acid | cytosol | 1.2.1.5 | WP_083024518.1 | -
ALDD3y: Aldehyde dehydrogenase (propanal, NADP) | H2O + NADP+ + Propanal -> 2 H+ + NADPH + Propionate (n-C3:0) | cytosol | - | WP_083022646.1 | -
ALDD4: Aldehyde dehydrogenase (butanal, NAD) | Butanal + H2O + NAD+ -> Butyrate (n-C4:0) + 2 H+ + NADH | cytosol | - | WP_083026440.1 | -
ARAI: L-arabinose isomerase | L-Arabinose <-> L-Ribulose | cytosol | 5.3.1.4 | - | -
RBK_L1: L-ribulokinase (L-ribulose) | ATP + L-Ribulose -> ADP + H+ + L-Ribulose 5-phosphate | cytosol | 2.7.1.16 | - | -
RBP4E: L-ribulose-phosphate 4-epimerase | L-Ribulose 5-phosphate <-> D-Xylulose 5-phosphate | cytosol | 5.1.3.4 | WP_083024476.1 | -
CDGUNPD: 3,5-cyclic-nucleotide phosphodiesterase | H2O + Cyclic diguanosine monophosphate -> H+ + 5-Phosphoguanylyl(3->5)guanosine | cytosol | - | WP_083022498.1 or WP_083023827.1 or WP_083027225.1 | -
FORCT: Formyl-CoA Transferase | Formyl-CoA + Oxalate <-> Formate + Oxalyl-CoA | cytosol | 2.8.3.16 | WP_083027999.1 | -
GALS3: A-galactosidase (melibiose) | H2O + Melibiose -> D-Galactose + D-Glucose | cytosol | 3.2.1.22 | WP_083027962.1 | -
GALKr: Galactokinase | ATP + D-Galactose <-> ADP + Alpha-D-Galactose 1-phosphate + H+ | cytosol | 2.7.1.6 | WP_083022734.1 | -
UGLT: UDPglucose--hexose-1-phosphate uridylyltransferase | Alpha-D-Galactose 1-phosphate + UDPglucose <-> D-Glucose 1-phosphate + UDPgalactose | cytosol | 2.7.7.12 | - | -
MLTP1: Maltodextrin phosphorylase (maltopentaose) | Maltopentaose + Phosphate <-> D-Glucose 1-phosphate + Maltotetraose | cytosol | 2.4.1.1 | - | -
MLTG2: Maltodextrin glucosidase (maltotetraose) | H2O + Maltotetraose -> D-Glucose + Maltotriose | cytosol | - | WP_083027962.1 | -
MLTG1: Maltodextrin glucosidase (maltotriose) | H2O + Maltotriose -> D-Glucose + Maltose | cytosol | 3.2.1.20 | WP_083027962.1 | -
MTI: Maltose trehalose isomerase | Trehalose <-> Maltose | cytosol | 5.4.99.16 | WP_083027514.1 or WP_083027515.1 | -
UDPG4E: UDPglucose 4-epimerase | UDPglucose <-> UDPgalactose | cytosol | 5.1.3.2 | WP_083022677.1 or WP_083022686.1 or WP_083026049.1 or WP_083027278.1 or WP_083027715.1 | -
HEX7: Hexokinase (D-fructose:ATP) | ATP + D-Fructose -> ADP + D-Fructose 6-phosphate + H+ | cytosol | 2.7.1.4 | WP_083022671.1 | -
MAN6PI: Mannose-6-phosphate isomerase | D-Mannose 6-phosphate <-> D-Fructose 6-phosphate | cytosol | 5.3.1.8 | WP_083023804.1 | -
HPYRI: Hydroxypyruvate isomerase | Hydroxypyruvate <-> 2-Hydroxy-3-oxopropanoate | cytosol | 5.3.1.22 | - | -
TRSARr: Tartronate semialdehyde reductase | 2-Hydroxy-3-oxopropanoate + H+ + NADH <-> (R)-Glycerate + NAD+ | cytosol | 1.1.1.60 | WP_083027198.1 | -
IDOND: L-idonate 5-dehydrogenase | 5-Dehydro-D-gluconate + H+ + NADH <-> L-Idonate + NAD+ | cytosol | 1.1.1.366 | - | -
INOSR: Ketoinositol reductase | Myo-Inositol + NADP+ <-> H+ + NADPH + 2-Inosose | cytosol | - | WP_083027811.1 | -
LCADi: Lactaldehyde dehydrogenase | H2O + L-Lactaldehyde + NAD+ -> 2 H+ + L-Lactate + NADH | cytosol | 1.2.1.22 | WP_083022646.1 or WP_083024969.1 or WP_083026440.1 | -
MCITS: 2-methylcitrate synthase | H2O + Oxaloacetate + Propanoyl-CoA -> 2-Methylcitrate + CoA + H+ | cytosol | 2.3.3.5 | - | -
MCITD: 2-methylcitrate dehydratase | 2-Methylcitrate -> Cis-2-Methylaconitate + H2O | cytosol | 4.2.1.79 | WP_083026990.1 | -
MICITDr: 2-methylisocitrate dehydratase | Cis-2-Methylaconitate + H2O <-> Methylisocitrate | cytosol | 4.2.1.99 | - | -
MLTG5: Maltodextrin glucosidase (maltoheptaose) | H2O + Maltoheptaose -> D-Glucose + Maltohexaose | cytosol | 3.2.1.20 | WP_083027962.1 | -
MLTG4: Maltodextrin glucosidase (maltohexaose) | H2O + Maltohexaose -> D-Glucose + Maltopentaose | cytosol | 3.2.1.20 | WP_083027962.1 | -
MLTG3: Maltodextrin glucosidase (maltopentaose) | H2O + Maltopentaose -> D-Glucose + Maltotetraose | cytosol | 3.2.1.74 | WP_083027962.1 | -
MMM2: Methylmalonyl-CoA mutase | Succinyl-CoA -> (R)-Methylmalonyl-CoA | cytosol | 5.4.99.2 | WP_083024621.1 and WP_083024624.1 | -
MME: Methylmalonyl-CoA epimerase | (R)-Methylmalonyl-CoA <-> (S)-Methylmalonyl-CoA | cytosol | 5.1.99.1 | WP_083027194.1 or WP_083027617.1 | -
PGLYCP: Phosphoglycolate phosphatase | 2-Phosphoglycolate + H2O -> Glycolate + Phosphate | cytosol | 3.1.3.18 | WP_083022509.1 | -
GLYCTO2: Glycolate oxidase | Glycolate + Ubiquinone-8 -> Glyoxylate + Ubiquinol-8 | cytosol | - | WP_083027880.1 | -
GLYCTO3: Glycolate oxidase | Glycolate + Menaquinone 8 -> Glyoxylate + Menaquinol 8 | cytosol | - | WP_083027880.1 | -
GLYCTO4: Glycolate oxidase | 2-Demethylmenaquinone 8 + Glycolate -> 2-Demethylmenaquinol 8 + Glyoxylate | cytosol | - | WP_083027880.1 | -
PMANM: Phosphomannomutase | D-Mannose 1-phosphate <-> D-Mannose 6-phosphate | cytosol | 5.4.2.8 | WP_083023801.1 or WP_083023957.1 or WP_083026734.1 | -
MN6PP: Mannose 6-phosphate phosphatase | H2O + D-Mannose 6-phosphate -> D-Mannose + Phosphate | cytosol | - | WP_083023420.1 | -
HEX4: Hexokinase (D-mannose:ATP) | ATP + D-Mannose -> ADP + H+ + D-Mannose 6-phosphate | cytosol | 2.7.1.7 | - | -
PPM2: Phosphopentomutase 2 (deoxyribose) | 2-Deoxy-D-ribose 1-phosphate <-> 2-Deoxy-D-ribose 5-phosphate | cytosol | 5.4.2.7 | - | -
DRPA: Deoxyribose-phosphate aldolase | 2-Deoxy-D-ribose 5-phosphate -> Acetaldehyde + Glyceraldehyde 3-phosphate | cytosol | 4.1.2.4 | WP_083022663.1 | -
RBK: Ribokinase | ATP + D-Ribose -> ADP + H+ + Alpha-D-Ribose 5-phosphate | cytosol | 2.7.1.15 | WP_083022270.1 | -
TAUDO: Taurine dioxygenase | 2-Oxoglutarate + O2 + Taurine -> Aminoacetaldehyde + CO2 + H+ + Sulfite + Succinate | cytosol | 1.14.11.17 | WP_083027634.1 | -
TRE6PS: Alpha,alpha-trehalose-phosphate synthase (UDP-forming) | D-Glucose 6-phosphate + UDPglucose -> H+ + Alpha,alpha'-Trehalose 6-phosphate + UDP | cytosol | 2.4.1.15 | WP_083027321.1 | -
TRE6PP: Trehalose-phosphatase | H2O + Alpha,alpha'-Trehalose 6-phosphate -> Phosphate + Trehalose | cytosol | 3.1.3.12 | WP_083023545.1 and WP_083023561.1 | -
VOR3b: 3-methyl-2-oxopentanoate dehydrogenase (ferredoxin) | (S)-3-Methyl-2-oxopentanoate + CoA + Ferredoxin (oxidized form 4:2) <-> CO2 + H+ + 2-Methylbutanoyl-CoA + Ferredoxin (reduced form 4:2) | cytosol | - | - | -
XYLI1: Xylose isomerase | D-Xylose <-> D-Xylulose | cytosol | 5.3.1.5 | - | -
XYLK: Xylulokinase | ATP + D-Xylulose -> ADP + H+ + D-Xylulose 5-phosphate | cytosol | 2.7.1.17 | WP_083022353.1 | -

Genes: WP_083027960.1, WP_083024500.1, WP_083023832.1, WP_083023634.1, WP_083024969.1, WP_083024518.1, WP_083022646.1, WP_083026440.1, WP_083022498.1, WP_083023827.1, WP_083027225.1, WP_083022663.1, WP_083027999.1, WP_083022734.1, WP_083027962.1, WP_083027880.1, WP_083025548.1, WP_083022671.1, WP_083027230.1, WP_083024490.1, WP_083028023.1, WP_083027811.1, WP_083023804.1, WP_083026990.1, WP_083026989.1, WP_083027194.1, WP_083027617.1, WP_083024621.1, WP_083024624.1, WP_083023420.1, WP_083027514.1, WP_083027515.1, WP_083022509.1, WP_083023801.1, WP_083023957.1, WP_083026734.1, WP_083022270.1, WP_083024476.1, WP_083027634.1, WP_083023545.1, WP_083023561.1, WP_083027321.1, WP_083027198.1, WP_083022677.1, WP_083022686.1, WP_083026049.1, WP_083027278.1, WP_083027715.1, WP_083022353.1